lipid metabolism > FA desaturation > omega 3 desaturase
Chlamydomonas reinhardtii, MapMan bin assignment (MapMan 3, JGI v5.5)

Identifier: 11.2.3
Parent bin: lipid metabolism > FA desaturation

Genes assigned to this bin (1):
- CHLRE_01g038600v5 (uncharacterized protein)
